# Cell wall organisation > cutin and suberin > cuticular lipid formation > alkane-forming pathway > CER1-CER3 alkane-forming complex > electron supply module > electron shuttle hemoprotein (Cyt-b5)

Organism: Erigeron canadensis
Source: MapMan bin assignment (PLAZA 5.0)

Genes assigned to this bin (6):
ECA233G0277 ECA236G1869 ECA248G1851 ECA232G2440 ECA233G4917 ECA233G2971

Identifier: 21.9.1.7.1.3.2
Parent bin: Cell wall organisation > cutin and suberin > cuticular lipid formation > alkane-forming pathway > CER1-CER3 alkane-forming complex > electron supply module
